CRISPR-Cas system in Psychromonas ingrahamii 37

Genome GCF_000015285.1 (Gammaproteobacteria); 11 of 46 orthologous groups present.

- Cas3, CRISPR-Cas type I system-associated endonuclease/helicase Cas3 (COG1203): PING_RS08295 (WP_011769944.1, 823 aa)
- Cas1, CRISPR-Cas system-associated integrase Cas1 (COG1518): PING_RS08325 (WP_011769950.1, 305 aa)
- Cas5, CRISPR/Cas system-associated protein Cas5, RAMP superfamily (COG1688): PING_RS08315 (WP_011769948.1, 217 aa)
- Csa3, CRISPR-associated protein Csa3, CARF domain (COG3415): PING_RS19680 (WP_198134698.1, 343 aa), PING_RS19810 (WP_198134718.1, 343 aa), PING_RS19840 (WP_198134752.1, 343 aa), PING_RS20320 (WP_086004610.1, 112 aa), PING_RS21195 (WP_049753005.1, 112 aa)
- Cas5f, CRISPR-Cas system type I-F effector complex subunit Cas5f/Csy2,  RAMP superfamily (COG5933): PING_RS07380 (WP_011769776.1, 318 aa)
- Cas6e, CRISPR-Cas system endoribonuclease Cas6e, RAMP superfamily (COG5934): PING_RS08310 (WP_011769947.1, 337 aa)
- Cas6f, CRISPR-Cas system endoribonuclease Cas6f/Csy4, RAMP superfamily (COG5935): PING_RS07390 (WP_011769778.1, 193 aa)
- Cas7f, CRISPR-Cas system type I-F effector complex subunit Cas7f/Csy3,  RAMP superfamily (COG5936): PING_RS07385 (WP_011769777.1, 341 aa)
- Cas8e, CRISPR-Cas system type I-E effector complex large subunit Cas8e (COG5942): PING_RS08320 (WP_011769949.1, 488 aa)
- Cas8f, CRISPR-Cas system type I-F effector complex large subunit Cas8f (COG5943): PING_RS07375 (WP_011769775.1, 418 aa)
- Cse2gr11, CRISPR-Cas system type I-E effector complex small subunit Cse2 (COG5949): PING_RS08305 (WP_011769946.1, 143 aa)
Not found in this genome: Csm5 (COG1332), Cmr4 (COG1336), Csm3 (COG1337), Cas2 (COG1343), Cas10 (COG1353), Cmr1 (COG1367), Csm2 (COG1421), Cas4 (COG1468), Csx1 (COG1517), Csm4 (COG1567), Cas6 (COG1583), Cmr6 (COG1604), Cmr3 (COG1769), Cas7 (COG1857), Cas3 (COG2254), Cmr5 (COG3337), Cas9 (COG3513), Cas7 (COG3649), Csm6 (COG4006), Cas4 (COG4343), Cas6a (COG5551), Cas10d (COG5930), Cas12a (COG5931), Cas3f (COG5932), Cas8a4 (COG5937), Cas8b1 (COG5938), Cas8b2 (COG5939), Cas8b3 (COG5940), Cas8c (COG5941), Cas8g1 (COG5944), Csb1gr7 (COG5945), Csb5gr5 (COG5946), Csc1gr5 (COG5947), Csc2gr7 (COG5948), Csx10gr5 (COG5950)
